Organism: Sinobaca qinghaiensis. Proteins placed by automatic annotation (unreviewed entries).

Sub-pathway: phosphatidylglycerol from CDP-diacylglycerol
Step 1 of 2: CDP-diacylglycerol--glycerol-3-phosphate 1-phosphatidyltransferase (EC 2.7.8.5). Genes: ATL39_1017 (A0A419V5U7)
  a CDP-1,2-diacyl-sn-glycerol + sn-glycerol 3-phosphate = a 1,2-diacyl-sn-glycero-3-phospho-(1'-sn-glycero-3'-phosphate) + CMP + H(+) [RHEA:12593]

Pathway: phosphatidylglycerol biosynthesis (phospholipid metabolism) in Sinobaca qinghaiensis.
